Protein ubiquitination in Melospiza melodia

Class: Protein modification. Proteins placed by automatic annotation (unreviewed entries).

Member: small monomeric GTPase (EC 3.6.5.2). Genes: Rab40c (MELMEL_R02621, A0A7K4PKC3)
  GTP + H2O = GDP + phosphate + H(+) [RHEA:19669]
Other members. Genes: Socs1_0 (MELMEL_R03987, A0A7K4P7J4), Asb3 (MELMEL_R07664, A0A7K4P8D4), Rnf2 (MELMEL_R04988, A0A7K4P8T1), Rnf114 (MELMEL_R11437, A0A7K4P8V1), Znrf3 (MELMEL_R05431, A0A7K4P9P3), Neurl2 (MELMEL_R09772, A0A7K4P9Y5), Socs4 (MELMEL_R07996, A0A7K4PA09), Rnf182_0 (MELMEL_R11384, A0A7K4PBK3), Uhrf1 (MELMEL_R10869, A0A7K4PBW1), Siah1 (MELMEL_R05690, A0A7K4PDZ0), Hectd1 (MELMEL_R01792, A0A7K4PDZ5), Traf6 (MELMEL_R01717, A0A7K4PER0), Asb5 (MELMEL_R04137, A0A7K4PEV9), Ubr1 (MELMEL_R01657, A0A7K4PF70), Ubac1 (MELMEL_R11635, A0A7K4PG07), Dtx3l_0 (MELMEL_R12923, A0A7K4PG48), Klhl36 (MELMEL_R13189, A0A7K4PG60), Asb6 (MELMEL_R13314, A0A7K4PG81), Smurf1 (MELMEL_R14749, A0A7K4PGD6), Siah3 (MELMEL_R13544, A0A7K4PGG8), Crbn (MELMEL_R13846, A0A7K4PGQ6), Rad18 (MELMEL_R13849, A0A7K4PGU0), Klhl3 (MELMEL_R09628, A0A7K4PHN5), Spsb4 (MELMEL_R08756, A0A7K4PI19), Trip12 (MELMEL_R08737, A0A7K4PI56), Cul3 (MELMEL_R08740, A0A7K4PI96), Rnf43 (MELMEL_R04242, A0A7K4PIN4), Cul5 (MELMEL_R00850, A0A7K4PIV8), Fbxo25 (MELMEL_R13827, A0A7K4PIZ9), Cish (MELMEL_R10429, A0A7K4PJW8), Siah2 (MELMEL_R05853, A0A7K4PK65), Spsb3 (MELMEL_R02641, A0A7K4PKG7), Asb7 (MELMEL_R06186, A0A7K4PKL5), Rnf166 (MELMEL_R14111, A0A7K4PL34), Wsb1 (MELMEL_R15335, A0A7K4PL48), Dtx2 (MELMEL_R09308, A0A7K4PLE1), Socs3 (MELMEL_R09112, A0A7K4PMF3), Itch (MELMEL_R08065, A0A7K4PMK2), Tiparp (MELMEL_R08790, A0A7K4PMN3), Asb14 (MELMEL_R08731, A0A7K4PMZ5), Fbxo5 (MELMEL_R00189, A0A7K4PNJ9), Rnf146 (MELMEL_R11569, A0A7K4PNW8), Asb13 (MELMEL_R09575, A0A7K4PPN2), Asb18 (MELMEL_R12643, A0A7K4PPN3), Uba6 (MELMEL_R11836, A0A7K4PPR4), March11 (MELMEL_R08393, A0A7K4PPW8), Rnf152 (MELMEL_R08400, A0A7K4PQ59), Socs6 (MELMEL_R14648, A0A7K4PQI4), Rnf138 (MELMEL_R14819, A0A7K4PQS3), Mkrn1_1 (MELMEL_R03540, A0A7K4PRY9), Prkn (MELMEL_R12800, A0A7K4PSX8), Mib1 (MELMEL_R14858, A0A7K4PT31), Socs5 (MELMEL_R05269, A0A7K4PU01), Cul4a (MELMEL_R00909, A0A7K4PUD7), Cul2 (MELMEL_R10248, A0A7K4PUZ2), Asb4 (MELMEL_R12115, A0A7K4PV76), Fbxo32 (MELMEL_R09129, A0A7K4PVR0), Rnf185 (MELMEL_R14955, A0A7K4PW04), Klhl22 (MELMEL_R14969, A0A7K4PW09), Wsb2 (MELMEL_R06574, A0A7K4PW82), Fbxo43 (MELMEL_R01978, A0A7K4PWV9), Dcaf13 (MELMEL_R08473, A0A7K4PWZ2), Asb9 (MELMEL_R06026, A0A7K4PXX0), Asb11 (MELMEL_R06051, A0A7K4PY21), Klhl15 (MELMEL_R06041, A0A7K4PY48), Hecw1 (MELMEL_R00084, A0A7K4PYI5), Cul1 (MELMEL_R00105, A0A7K4PZ07), Sh3rf1 (MELMEL_R06424, A0A7K4PZJ2), Nedd4 (MELMEL_R13092, A0A7K4PZW3), Klhl25 (MELMEL_R13117, A0A7K4PZZ7), Uhrf2 (MELMEL_R01410, A0A7K4Q034), Ddb1 (MELMEL_R02914, A0A7K4Q0M1), Prpf19 (MELMEL_R02912, A0A7K4Q0T0), Kctd21 (MELMEL_R15281, A0A7K4Q1T8), Cul4b (MELMEL_R03853, A0A7K4Q3S2), Klhl17 (MELMEL_R07361, A0A7K4Q3Z5), Ube4b (MELMEL_R11927, A0A7K4Q403), Spsb1 (MELMEL_R11966, A0A7K4Q452), Mib2 (MELMEL_R11960, A0A7K4Q4F2), Nedd4l (MELMEL_R15454, A0A7K4Q4L8), Rnf40 (MELMEL_R11089, A0A7K4Q6G8), Ube4a (MELMEL_R12234, A0A7K4Q6R5), Rnf20_0 (MELMEL_R12441, A0A7K4Q7M2), Fbxo45 (MELMEL_R05920, A0A7K4Q7R9), Rnf182_1 (MELMEL_R07730, A0A7K4Q7S7), Anapc2 (MELMEL_R12324, A0A7K4Q7U0), Mylip (MELMEL_R06307, A0A7K4Q8A7), Dtx3l_1 (MELMEL_R10539, A0A7K4Q8H6), Socs7 (MELMEL_R01548, A0A7K4Q947), Spop (MELMEL_R09354, A0A7K4Q993), Ifi35_1 (MELMEL_R16280, A0A7K4Q9K0), Ltn1_0 (MELMEL_R04203, A0A7K4Q9U0), Anapc16 (MELMEL_R14137, A0A7K4QAE5), Ltn1_1 (MELMEL_R04204, A0A7K4QAI0), Cblb (MELMEL_R04184, A0A7K4QAK0), Asb8 (MELMEL_R09368, A0A7K4QAW9), Rnf20_1 (MELMEL_R01464, A0A7K4QAY4)
